Organism: Methanothrix thermoacetophila PT. Proteins placed by automatic annotation (unreviewed entries).

Sub-pathway: (S)-tetrahydrodipicolinate from L-aspartate
Step 1 of 4: aspartate kinase (EC 2.7.2.4). Genes: Mthe_1253 (A0B8K8)
  L-aspartate + ATP = 4-phospho-L-aspartate + ADP [RHEA:23776]
Step 4 of 4: 4-hydroxy-tetrahydrodipicolinate reductase (EC 1.17.1.8). Genes: dapB (Mthe_0825, A0B7E0)
  (S)-2,3,4,5-tetrahydrodipicolinate + NAD(+) + H2O = (2S,4S)-4-hydroxy-2,3,4,5-tetrahydrodipicolinate + NADH + H(+) [RHEA:35323]
  (S)-2,3,4,5-tetrahydrodipicolinate + NADP(+) + H2O = (2S,4S)-4-hydroxy-2,3,4,5-tetrahydrodipicolinate + NADPH + H(+) [RHEA:35331]

Sub-pathway: L-lysine from DL-2,6-diaminopimelate
Step 1 of 1: diaminopimelate decarboxylase (EC 4.1.1.20). Genes: lysA (Mthe_0745, A0B761)
  meso-2,6-diaminopimelate + H(+) = L-lysine + CO2 [RHEA:15101]

Not placed at a step:
Other members. Genes: Mthe_1136 (A0B895)

Pathway: L-lysine biosynthesis via DAP pathway (amino-acid biosynthesis) in Methanothrix thermoacetophila PT.
